Organism: Falsiroseomonas algicola. Proteins placed by automatic annotation (unreviewed entries).

Member: thymidylate synthase (FAD) (EC 2.1.1.148). Genes: thyX (G3576_21490, A0A6M1LRF5)
  dUMP + (6R)-5,10-methylene-5,6,7,8-tetrahydrofolate + NADPH + H(+) = dTMP + (6S)-5,6,7,8-tetrahydrofolate + NADP(+) [RHEA:29043]

Pathway: dTTP biosynthesis (pyrimidine metabolism) in Falsiroseomonas algicola.
